Organism: Lotus japonicus
Source: MapMan bin assignment (MapMan store resource 543)

Polypeptide (2):
lotjagi6g1v0161600 lotjagi5g1v0289600

MapMan bin: Phytohormone action > signalling peptides > CRP (cysteine-rich-peptide) category > EC1-peptide activity
Identifier: 11.10.2.5
Parent bin: Phytohormone action > signalling peptides > CRP (cysteine-rich-peptide) category
Child terms with annotated genes: Phytohormone action > signalling peptides > CRP (cysteine-rich-peptide) category > EC1-peptide activity > EC1-precursor polypeptide (2)
